Arginine biosynthesis in Pseudidiomarina andamanensis W-5T

Genome GCF_009734345.1 (Gammaproteobacteria); 10 of 12 orthologous groups present.

- ArgA, N-acetylglutamate synthase (COG1246; EC 2.3.1.1): D3795_RS07915 (WP_156267694.1, 301 aa), D3795_RS08010 (WP_156267726.1, 613 aa)
- ArgB, N-acetylglutamate kinase (COG0548; EC 2.7.2.8): D3795_RS07995 (WP_156267720.1, 255 aa)
- ArgC, N-acetyl-gamma-glutamylphosphate reductase (COG0002; EC 1.2.1.38): D3795_RS07990 (WP_156269052.1, 333 aa)
- ArgD, Acetylornithine aminotransferase (COG4992; EC 2.6.1.11;EC 2.6.1.17): D3795_RS07120 (WP_156267429.1, 404 aa)
- ArgE, Acetylornithine deacetylase (COG0624; EC 3.5.1.16): D3795_RS03975 (WP_310942389.1, 383 aa), D3795_RS04640 (WP_156266663.1, 385 aa), D3795_RS08490 (WP_156267893.1, 411 aa)
- CarA, Carbamoylphosphate synthase small subunit (COG0505; EC 6.3.5.5): D3795_RS01005 (WP_156265760.1, 379 aa)
- CarB, Carbamoylphosphate synthase large subunit (COG0458; EC 6.3.5.5): D3795_RS01010 (WP_156265761.1, 1074 aa)
- ArgF, Ornithine carbamoyltransferase (COG0078; EC 2.1.3.3): D3795_RS08000 (WP_156267722.1, 304 aa)
- ArgG, Argininosuccinate synthase (COG0137; EC 6.3.4.5): D3795_RS08005 (WP_156267724.1, 412 aa)
- ArgH, Argininosuccinate lyase (COG0165; EC 4.3.2.1): D3795_RS08010 (WP_156267726.1, 613 aa)
Not found in this genome: ArgJ (COG1364), ArgD (COG0160)
